EMBL GEMs Krasilnikoviella flava DSM 21481: Transport, extracellular
Organism: Krasilnikoviella flava DSM 21481
33 reactions and 28 genes.
The model file names no subsystems; reactions are grouped by the subsystem or pathway that their identifiers have in BiGG, VMH, KEGG or MetaCyc, so a group may be only a fragment of its pathway.

reaction | equation | compartment | EC | gene rule | PMID
4 aminobutyrate reversible transport in via proton symport | 4-Aminobutanoate [extracellular space] + H+ [extracellular space] ⇌ 4-Aminobutanoate [cytosol] + H+ [cytosol] | several | - | WP_079576674.1 | -
Acetoacetate transport via proton symport | Acetoacetate [extracellular space] + H+ [extracellular space] ⇌ Acetoacetate [cytosol] + H+ [cytosol] | several | - | - | -
Acetaldehyde reversible transport | Acetaldehyde [extracellular space] ⇌ Acetaldehyde [cytosol] | several | - | none (spontaneous) | -
L arganine reversible transport via proton symport | L-Arginine [extracellular space] + H+ [extracellular space] → L-Arginine [cytosol] + H+ [cytosol] | several | - | WP_079570012.1 | -
ARGtiDF | L-Arginine [extracellular space] ⇌ L-Arginine [cytosol] | several | - | WP_079570012.1 | -
Butyrate transport via proton symport, reversible | Butyrate (n-C4:0) [extracellular space] + H+ [extracellular space] ⇌ Butyrate (n-C4:0) [cytosol] + H+ [cytosol] | several | - | - | -
Benzoate transport (diffusion) | Benzoate [extracellular space] ⇌ Benzoate [cytosol] | several | - | none (spontaneous) | -
CO2 transporter via diffusion | CO2 [extracellular space] ⇌ CO2 [cytosol] | several | - | none (spontaneous) | -
Deoxyadenosine transport in via proton symport | Deoxyadenosine [extracellular space] + H+ [extracellular space] → Deoxyadenosine [cytosol] + H+ [cytosol] | several | - | WP_079576732.1 | -
Glyceraldehyde facilitated diffusion | D-Glyceraldehyde [extracellular space] ⇌ D-Glyceraldehyde [cytosol] | several | - | WP_079572115.1 | -
Glycerol transport via channel | Glycerol [cytosol] ⇌ Glycerol [extracellular space] | several | - | WP_079572115.1 | -
Guanosine transport in via proton symport | Guanosine [extracellular space] + H+ [extracellular space] → Guanosine [cytosol] + H+ [cytosol] | several | - | WP_079576732.1 | -
Guanine reversible transport via proton symport | Guanine [extracellular space] + H+ [extracellular space] → Guanine [cytosol] + H+ [cytosol] | several | - | WP_079570652.1 | -
H2O transport via diffusion | H2O [extracellular space] ⇌ H2O [cytosol] | several | - | none (spontaneous) | -
Hypoxanthine reversible transport via proton symport | H+ [extracellular space] + Hypoxanthine [extracellular space] → H+ [cytosol] + Hypoxanthine [cytosol] | several | - | WP_079570652.1 | -
L-idonate transport via proton symport, reversible | H+ [extracellular space] + L-Idonate [extracellular space] ⇌ H+ [cytosol] + L-Idonate [cytosol] | several | 3.6.3 | WP_079572583.1 | -
Potassium reversible transport  via proton symport | H+ [extracellular space] + Potassium [extracellular space] → H+ [cytosol] + Potassium [cytosol] | several | - | WP_079569761.1 or WP_079572150.1 or WP_079576536.1 or (WP_079572150.1 and WP_079575993.1) | -
Lactose transport via proton symport | H+ [extracellular space] + Lactose [extracellular space] ⇌ H+ [cytosol] + Lactose [cytosol] | several | - | WP_079575603.1 | -
LYStiDF | L-Lysine [extracellular space] ⇌ L-Lysine [cytosol] | several | - | WP_079570012.1 | -
Maltotetraose transport via ABC system | ATP [cytosol] + H2O [cytosol] + Maltotetraose [extracellular space] → ADP [cytosol] + H+ [cytosol] + Maltotetraose [cytosol] + Phosphate [cytosol] | several | 3.6.3 | WP_079574869.1 and WP_079574870.1 and WP_079576047.1 | -
Sodium proton antiporter  HNA is 11 | Sodium [cytosol] + H+ [extracellular space] → H+ [cytosol] + Sodium [extracellular space] | several | - | WP_079573554.1 or WP_079575533.1 or WP_079575897.1 or WP_079575900.1 or WP_079575901.1 or WP_079575902.1 | -
Ammonia reversible transport | Ammonium [extracellular space] ⇌ Ammonium [cytosol] | several | - | WP_079576165.1 (can also be spontaneous) | -
NO transport (diffusion) | Nitric oxide [extracellular space] ⇌ Nitric oxide [cytosol] | several | - | - | -
O2 transport  diffusion | O2 [extracellular space] ⇌ O2 [cytosol] | several | - | none (spontaneous) | -
Ornithine transport via diffusion | Ornithine [extracellular space] ⇌ Ornithine [cytosol] | several | - | WP_079570012.1 | -
Phosphate reversible transport via symport | H+ [extracellular space] + Phosphate [extracellular space] ⇌ H+ [cytosol] + Phosphate [cytosol] | several | - | WP_079575671.1 | -
Pantothenate reversible transport via proton symport | H+ [extracellular space] + (R)-Pantothenate [extracellular space] ⇌ H+ [cytosol] + (R)-Pantothenate [cytosol] | several | - | WP_079576068.1 | -
L proline reversible transport via proton symport | H+ [extracellular space] + L-Proline [extracellular space] ⇌ H+ [cytosol] + L-Proline [cytosol] | several | - | WP_079569679.1 or WP_079573338.1 | -
Na+/Proline-L symporter | Sodium [extracellular space] + L-Proline [extracellular space] → Sodium [cytosol] + L-Proline [cytosol] | several | - | WP_079573338.1 or WP_079575132.1 | -
Spermidine transport out via proton antiport | Spermidine [cytosol] + H+ [extracellular space] → H+ [cytosol] + Spermidine [extracellular space] | several | - | WP_079571156.1 | -
Succinate transport via proton symport | H+ [extracellular space] + Succinate [extracellular space] ⇌ H+ [cytosol] + Succinate [cytosol] | several | - | WP_079576612.1 | -
Urea transport via facilitate diffusion | Urea [extracellular space] ⇌ Urea [cytosol] | several | - | WP_079572115.1 | -
Xanthosine transport in via proton symport | H+ [extracellular space] + Xanthosine [extracellular space] ⇌ H+ [cytosol] + Xanthosine [cytosol] | several | - | WP_079576732.1 | -

Genes: WP_079576674.1, WP_079570012.1, WP_079576732.1, WP_079572115.1, WP_079570652.1, WP_079572583.1, WP_079569761.1, WP_079572150.1, WP_079576536.1, WP_079575993.1, WP_079575603.1, WP_079574869.1, WP_079574870.1, WP_079576047.1, WP_079573554.1, WP_079575533.1, WP_079575897.1, WP_079575900.1, WP_079575901.1, WP_079575902.1, WP_079576165.1, WP_079575671.1, WP_079576068.1, WP_079569679.1, WP_079573338.1, WP_079575132.1, WP_079571156.1, WP_079576612.1